Clusters of the STRING functional association network
Organism: Manihot esculenta

Mixed, incl. 4-coumarate-CoA ligase activity, and Acyl chain remodeling of DAG and TAG: A0A193DSD7, MANES_S025000, A0A2C9U2L3, A0A2C9U3R7, A0A2C9U633, A0A2C9UAY7, A0A2C9UB58, A0A2C9ULG9, A0A2C9ULU7, A0A2C9UN07, A0A2C9URL8, A0A2C9USK4, A0A2C9UV98, A0A2C9UYK2, A0A2C9V0N9, A0A2C9V473, A0A2C9VGL6, A0A2C9VIL9, A0A2C9VIZ8, A0A2C9VKC6, A0A2C9VKY6, A0A2C9VQ52, A0A2C9W0W5, A0A2C9W127, A0A2C9W3T2, A0A2C9W9I0, A0A2C9WHT9, A0A2C9WMC1, A0A2C9WQE6
Mixed, incl. 4-coumarate-CoA ligase activity, and Dimerisation domain: A0A193DSD7, MANES_S025000, A0A2C9U2L3, A0A2C9U3R7, A0A2C9UAY7, A0A2C9UB58, A0A2C9ULG9, A0A2C9ULU7, A0A2C9UN07, A0A2C9URL8, A0A2C9UV98, A0A2C9UYK2, A0A2C9V0N9, A0A2C9V473, A0A2C9VGL6, A0A2C9VIL9, A0A2C9VIZ8, A0A2C9VKY6, A0A2C9W0W5, A0A2C9W127, A0A2C9W3T2, A0A2C9W9I0, A0A2C9WMC1, A0A2C9WQE6
Mixed, incl. 4-coumarate-CoA ligase activity, and Acyl chain remodeling of DAG and TAG: A0A193DSD7, A0A2C9U2L3, A0A2C9U3R7, A0A2C9UAY7, A0A2C9UB58, A0A2C9ULG9, A0A2C9ULU7, A0A2C9UV98, A0A2C9UYK2, A0A2C9V0N9, A0A2C9VIL9, A0A2C9VIZ8, A0A2C9VKY6, A0A2C9W0W5, A0A2C9W127, A0A2C9W3T2, A0A2C9WMC1, A0A2C9WQE6
Mixed, incl. 4-coumarate-CoA ligase activity, and cinnamoyl-CoA reductase activity: A0A2C9U2L3, A0A2C9U3R7, A0A2C9UAY7, A0A2C9UB58, A0A2C9ULG9, A0A2C9UV98, A0A2C9UYK2, A0A2C9V0N9, A0A2C9VIL9, A0A2C9W0W5, A0A2C9W3T2
Mixed, incl. cinnamoyl-CoA reductase activity, and 4-coumarate-CoA ligase activity: A0A2C9U3R7, A0A2C9ULG9, A0A2C9UV98, A0A2C9VIL9, A0A2C9W3T2
Preribosome, small subunit precursor: A0A251JUR2, A0A2C9U5B2, A0A2C9VYQ6, A0A2C9W7F5, A0A2C9WI77
Mixed, incl. Caffeate O-methyltransferase activity, and Acyl chain remodeling of DAG and TAG: MANES_S025000, A0A2C9UN07, A0A2C9URL8, A0A2C9V473, A0A2C9VGL6, A0A2C9W9I0
Mixed, incl. Caffeate O-methyltransferase activity, and 4-coumarate-CoA ligase activity: A0A2C9U633, A0A2C9USK4, A0A2C9VKC6, A0A2C9VQ52, A0A2C9WHT9
Mixed, incl. Phenylpropanoid metabolism, and 4-coumarate-CoA ligase activity: A0A2C9U378, A0A2C9UUG4, A0A2C9UYQ0, A0A2C9V0L4, A0A2C9V6C5, A0A2C9V8C7, A0A2C9VAC2, A0A2C9VDZ9, A0A2C9VK23, A0A2C9WGF6
Mixed, incl. cinnamoyl-CoA reductase activity, and Phenylpropanoid metabolism: A0A2C9UUG4, A0A2C9UYQ0, A0A2C9V6C5, A0A2C9V8C7, A0A2C9VDZ9
Mixed, incl. Phenylpropanoid metabolism, and 4-coumarate-CoA ligase activity: A0A2C9U378, A0A2C9V0L4, A0A2C9VAC2, A0A2C9VK23, A0A2C9WGF6
Stilbenoid, diarylheptanoid and gingerol biosynthesis: MANES_S019900, A0A251JTE7, A0A2C9UM87, A0A2C9UP69, A0A2C9UTF0, A0A2C9UX39, A0A2C9UX54, A0A2C9V3I6, A0A2C9VF66, A0A2C9VMI8, A0A2C9VMQ1, A0A2C9VPZ2, A0A2C9VQ50, A0A2C9VQ68, A0A2C9VRG7, A0A2C9VRI9, A0A2C9VS29, A0A2C9VSD2, A0A2C9W193, A0A2C9WA18, A0A2C9WDY9
Stilbenoid, diarylheptanoid and gingerol biosynthesis: A0A251JTE7, A0A2C9UM87, A0A2C9UP69, A0A2C9UTF0, A0A2C9UX54, A0A2C9VF66, A0A2C9VMI8, A0A2C9VMQ1, A0A2C9VRI9, A0A2C9W193, A0A2C9WDY9
Hydroxycinnamoyltransferase activity, and Acyl chain remodeling of DAG and TAG: A0A251JTE7, A0A2C9UX54, A0A2C9VF66, A0A2C9VMQ1, A0A2C9WDY9
Stilbenoid, diarylheptanoid and gingerol biosynthesis: MANES_S019900, A0A2C9UX39, A0A2C9V3I6, A0A2C9VPZ2, A0A2C9VQ50, A0A2C9VQ68, A0A2C9VRG7, A0A2C9VS29, A0A2C9VSD2, A0A2C9WA18
Stilbenoid, diarylheptanoid and gingerol biosynthesis: MANES_S019900, A0A2C9VPZ2, A0A2C9VS29, A0A2C9VSD2, A0A2C9WA18
Chalcone synthase activity, and 4-phosphopantetheinyl transferase domain: A0A2C9UZ94, A0A2C9UZA5, A0A2C9UZC8, A0A2C9UZD9, A0A2C9VEQ9, A0A2C9VKB0, A0A2C9VNF2, A0A2C9W2F1, A0A2C9W5S0, A0A2C9W7M3
Chalcone-flavanone isomerase, and Chalcone synthase activity: A0A2C9UZA5, A0A2C9UZD9, A0A2C9VKB0, A0A2C9VNF2, A0A2C9W7M3
Flavonoid biosynthesis: A0A2C9TZY6, A0A2C9U2X6, A0A2C9U808, A0A2C9UKH7, A0A2C9V132, A0A2C9VNT8, A0A2C9VQJ0, A0A2C9VWM9, A0A2C9VZ29, A0A2C9VZ53, A0A2C9WAB2, A0A2C9WEF6, A0A2C9WEQ6, A0A2C9WFA5, A0A2C9WL30, A0A2C9WLV0
Flavanone 4-reductase activity, and Flavonol synthase activity: A0A2C9TZY6, A0A2C9U2X6, A0A2C9VQJ0, A0A2C9VWM9, A0A2C9VZ29, A0A2C9WEF6, A0A2C9WEQ6, A0A2C9WFA5, A0A2C9WL30, A0A2C9WLV0
Flavanone 4-reductase activity, and Flavone and flavonol biosynthesis: A0A2C9TZY6, A0A2C9VQJ0, A0A2C9VWM9, A0A2C9WFA5, A0A2C9WL30
Cell death in response to hydrogen peroxide, and UDP-glycosyltransferase family, conserved site: A0A2C9V452, A0A2C9V4B7, A0A2C9V4X9, A0A2C9V6A5, A0A2C9VI41, A0A2C9VI88, A0A2C9VJ94, A0A2C9VJD6, A0A2C9VXS9
Mixed, incl. Alkaloid metabolic process, and Caffeate O-methyltransferase activity: A0A193DSG3, A0A2C9U376, A0A2C9UQR7, A0A2C9UT57, A0A2C9V5B4, A0A2C9VDV7, A0A2C9WCY9
Mixed, incl. NUC173 domain, and Bms1/Tsr1-type G domain: A0A251L4S7, A0A2C9TZH0, A0A2C9UUK8, A0A2C9V998, A0A2C9VJI5
Plant peroxidase, and Cinnamyl alcohol dehydrogenase-like: MANES_S063900, MANES_S057800, MANES_S027400, A0A251JUP0, A0A2C9U230, A0A2C9U3I3, A0A2C9U6J8, A0A2C9U774, A0A2C9U7A0, A0A2C9U7G2, A0A2C9U848, A0A2C9UEJ3, A0A2C9UEX5, A0A2C9UFS4, A0A2C9UFV8, A0A2C9UG36, A0A2C9UG44, A0A2C9UGY6, A0A2C9UHJ1, A0A2C9UKJ9, A0A2C9UM63, A0A2C9UPQ1, A0A2C9UR55, A0A2C9US63, A0A2C9USA1, A0A2C9UUI8, A0A2C9UWM4, A0A2C9UWU4, A0A2C9UXC5, A0A2C9UYH9, A0A2C9UYI2, A0A2C9V3B6, A0A2C9V6B0, A0A2C9VA02, A0A2C9VEW5, A0A2C9VMB2, A0A2C9VNA3, A0A2C9VNT1, A0A2C9VPK6, A0A2C9VPS3, A0A2C9VW53, A0A2C9VW67, A0A2C9VWN4, A0A2C9VYF1, A0A2C9W581, A0A2C9W5V7, A0A2C9WBT8, A0A2C9WCL5, A0A2C9WCV5, A0A2C9WE82, A0A2C9WF34, A0A2C9WF37, A0A2C9WF71, A0A2C9WGB3, A0A2C9WGK9, A0A2C9WGL6, A0A2C9WHR5, A0A2C9WKX9, A0A2C9WL07
Hydrogen peroxide, and Cinnamyl alcohol dehydrogenase-like: MANES_S057800, MANES_S027400, A0A251JUP0, A0A2C9U230, A0A2C9U3I3, A0A2C9U6J8, A0A2C9U7A0, A0A2C9U7G2, A0A2C9U848, A0A2C9UEJ3, A0A2C9UEX5, A0A2C9UFS4, A0A2C9UFV8, A0A2C9UG36, A0A2C9UG44, A0A2C9UGY6, A0A2C9UHJ1, A0A2C9UM63, A0A2C9UPQ1, A0A2C9UR55, A0A2C9US63, A0A2C9USA1, A0A2C9UUI8, A0A2C9UWM4, A0A2C9UWU4, A0A2C9UXC5, A0A2C9V3B6, A0A2C9V6B0, A0A2C9VA02, A0A2C9VEW5, A0A2C9VMB2, A0A2C9VNA3, A0A2C9VNT1, A0A2C9VPK6, A0A2C9VPS3, A0A2C9VW53, A0A2C9VW67, A0A2C9VWN4, A0A2C9VYF1, A0A2C9W581, A0A2C9W5V7, A0A2C9WBT8, A0A2C9WCL5, A0A2C9WCV5, A0A2C9WF34, A0A2C9WF37, A0A2C9WF71, A0A2C9WGB3, A0A2C9WGK9, A0A2C9WGL6, A0A2C9WHR5, A0A2C9WKX9, A0A2C9WL07
Hydrogen peroxide, and Cinnamyl alcohol dehydrogenase-like: MANES_S057800, MANES_S027400, A0A251JUP0, A0A2C9U230, A0A2C9U3I3, A0A2C9U6J8, A0A2C9U7A0, A0A2C9U7G2, A0A2C9U848, A0A2C9UEJ3, A0A2C9UEX5, A0A2C9UFS4, A0A2C9UG44, A0A2C9UHJ1, A0A2C9UM63, A0A2C9UPQ1, A0A2C9UR55, A0A2C9US63, A0A2C9USA1, A0A2C9UUI8, A0A2C9UWM4, A0A2C9UWU4, A0A2C9UXC5, A0A2C9V3B6, A0A2C9V6B0, A0A2C9VA02, A0A2C9VEW5, A0A2C9VNA3, A0A2C9VNT1, A0A2C9VPK6, A0A2C9VPS3, A0A2C9VW53, A0A2C9VW67, A0A2C9VWN4, A0A2C9VYF1, A0A2C9W581, A0A2C9W5V7, A0A2C9WBT8, A0A2C9WCV5, A0A2C9WF34, A0A2C9WF37, A0A2C9WF71, A0A2C9WGB3, A0A2C9WGK9, A0A2C9WGL6, A0A2C9WHR5, A0A2C9WKX9, A0A2C9WL07
Hydrogen peroxide, and Cinnamyl alcohol dehydrogenase-like: MANES_S057800, MANES_S027400, A0A251JUP0, A0A2C9U230, A0A2C9U3I3, A0A2C9U6J8, A0A2C9U7A0, A0A2C9U7G2, A0A2C9U848, A0A2C9UG44, A0A2C9UHJ1, A0A2C9UM63, A0A2C9UPQ1, A0A2C9UR55, A0A2C9US63, A0A2C9USA1, A0A2C9UUI8, A0A2C9UWM4, A0A2C9UWU4, A0A2C9UXC5, A0A2C9V3B6, A0A2C9V6B0, A0A2C9VA02, A0A2C9VEW5, A0A2C9VNA3, A0A2C9VNT1, A0A2C9VPK6, A0A2C9VPS3, A0A2C9VW67, A0A2C9VWN4, A0A2C9VYF1, A0A2C9W581, A0A2C9WBT8, A0A2C9WCV5, A0A2C9WF34, A0A2C9WF37, A0A2C9WF71, A0A2C9WGB3, A0A2C9WGK9, A0A2C9WGL6, A0A2C9WHR5, A0A2C9WKX9, A0A2C9WL07
Hydrogen peroxide, and Cinnamyl alcohol dehydrogenase-like: MANES_S057800, MANES_S027400, A0A251JUP0, A0A2C9U3I3, A0A2C9U6J8, A0A2C9U7A0, A0A2C9U7G2, A0A2C9U848, A0A2C9UG44, A0A2C9UHJ1, A0A2C9UM63, A0A2C9UPQ1, A0A2C9UR55, A0A2C9US63, A0A2C9USA1, A0A2C9UUI8, A0A2C9UWM4, A0A2C9UWU4, A0A2C9UXC5, A0A2C9V3B6, A0A2C9V6B0, A0A2C9VA02, A0A2C9VEW5, A0A2C9VNA3, A0A2C9VNT1, A0A2C9VPK6, A0A2C9VPS3, A0A2C9VW67, A0A2C9VWN4, A0A2C9VYF1, A0A2C9W581, A0A2C9WBT8, A0A2C9WCV5, A0A2C9WF37, A0A2C9WGB3, A0A2C9WGK9, A0A2C9WHR5, A0A2C9WL07
Hydrogen peroxide, and Cinnamyl alcohol dehydrogenase-like: MANES_S057800, MANES_S027400, A0A251JUP0, A0A2C9U3I3, A0A2C9U6J8, A0A2C9UHJ1, A0A2C9UM63, A0A2C9UPQ1, A0A2C9UR55, A0A2C9US63, A0A2C9USA1, A0A2C9UUI8, A0A2C9UWM4, A0A2C9UWU4, A0A2C9UXC5, A0A2C9V3B6, A0A2C9V6B0, A0A2C9VA02, A0A2C9VEW5, A0A2C9VNA3, A0A2C9VNT1, A0A2C9VPK6, A0A2C9VPS3, A0A2C9VW67, A0A2C9VWN4, A0A2C9VYF1, A0A2C9W581, A0A2C9WBT8, A0A2C9WCV5, A0A2C9WF37, A0A2C9WGB3, A0A2C9WGK9, A0A2C9WHR5
Cinnamyl alcohol dehydrogenase-like, and Hydrogen peroxide: MANES_S057800, MANES_S027400, A0A251JUP0, A0A2C9U3I3, A0A2C9UHJ1, A0A2C9UM63, A0A2C9UR55, A0A2C9US63, A0A2C9USA1, A0A2C9UUI8, A0A2C9UWM4, A0A2C9UWU4, A0A2C9UXC5, A0A2C9V3B6, A0A2C9V6B0, A0A2C9VEW5, A0A2C9VNA3, A0A2C9VNT1, A0A2C9VPK6, A0A2C9VPS3, A0A2C9VW67, A0A2C9VWN4, A0A2C9VYF1, A0A2C9W581, A0A2C9WF37, A0A2C9WGB3, A0A2C9WGK9, A0A2C9WHR5
Cinnamyl alcohol dehydrogenase-like, and Hydrogen peroxide: MANES_S057800, MANES_S027400, A0A251JUP0, A0A2C9UHJ1, A0A2C9UR55, A0A2C9US63, A0A2C9USA1, A0A2C9UWM4, A0A2C9UWU4, A0A2C9UXC5, A0A2C9V3B6, A0A2C9V6B0, A0A2C9VEW5, A0A2C9VNA3, A0A2C9VNT1, A0A2C9VPK6, A0A2C9VW67, A0A2C9VYF1, A0A2C9W581, A0A2C9WGB3, A0A2C9WGK9, A0A2C9WHR5
Cinnamyl alcohol dehydrogenase-like, and Hydrogen peroxide: MANES_S057800, MANES_S027400, A0A251JUP0, A0A2C9UHJ1, A0A2C9UR55, A0A2C9US63, A0A2C9USA1, A0A2C9UWM4, A0A2C9UWU4, A0A2C9V3B6, A0A2C9V6B0, A0A2C9VEW5, A0A2C9VNT1, A0A2C9VPK6, A0A2C9VW67, A0A2C9VYF1, A0A2C9W581
Cinnamyl alcohol dehydrogenase-like, and Hydrogen peroxide: MANES_S057800, MANES_S027400, A0A2C9UHJ1, A0A2C9UR55, A0A2C9US63, A0A2C9USA1, A0A2C9UWM4, A0A2C9UWU4, A0A2C9V6B0, A0A2C9VNT1, A0A2C9VW67, A0A2C9W581
Sinapyl alcohol dehydrogenase activity, and Peroxidases heam-ligand binding site: MANES_S027400, A0A2C9UHJ1, A0A2C9UR55, A0A2C9USA1, A0A2C9UWM4, A0A2C9V6B0, A0A2C9VNT1
Mixed, incl. Alanine dehydrogenase/PNT, C-terminal domain, and Cinnamyl alcohol dehydrogenase-like: MANES_S057800, A0A2C9US63, A0A2C9UWU4, A0A2C9VW67, A0A2C9W581
Sinapyl alcohol dehydrogenase activity, and Positive regulation of secondary metabolite biosynthetic process: A0A251JUP0, A0A2C9V3B6, A0A2C9VEW5, A0A2C9VPK6, A0A2C9VYF1
Berberine/berberine-like, and Hydrogen peroxide: A0A2C9UXC5, A0A2C9VNA3, A0A2C9WGB3, A0A2C9WGK9, A0A2C9WHR5
Mixed, incl. Endonucleolytic cleavage in ITS1 to separate SSU-rRNA from 5.8S rRNA and LSU-rRNA from tricistronic rRNA transcript (SSU-rRNA, 5.8S rRNA, LSU-rRNA), and DDX47/Rrp3, DEAD-box helicase domain: MANES_S066500, MANES_S022400, A0A251JHL0, A0A251LNZ0, A0A2C9U3H9, A0A2C9U658, A0A2C9U7Z1, A0A2C9UGG5, A0A2C9UJJ1, A0A2C9UNR3, A0A2C9V0H2, A0A2C9V6D8, A0A2C9VT44
Mixed, incl. WRKY transcription factor, group IIc, and Laccase, first cupredoxin domain: A0A2C9U4R1, A0A2C9U9C7, A0A2C9VL61, A0A2C9VN95, A0A2C9W546, A0A2C9W9E5
